Protein export - Polynucleobacter ibericus
KEGG pathway piu03060
Organism: Polynucleobacter ibericus (Prokaryotes > Bacteria > Betaproteobacteria > Polynucleobacter)
Derived from the reference map by orthology, which does not show that the pathway is active here.
Class: Genetic Information Processing > Folding, sorting and degradation

[Genes]
- secY (AOC20_00405): preprotein translocase subunit SecY [K03076]
- secE (AOC20_00240): preprotein translocase subunit SecE [K03073]
- secG (AOC20_05135): preprotein translocase subunit SecG [K03075]
- secD (AOC20_08295): protein translocase subunit SecD [K03072]
- secF (AOC20_08300): protein translocase subunit SecF [K03074]
- yajC (AOC20_08290): preprotein translocase subunit YajC [K03210]
- yidC (AOC20_09685): membrane protein insertase YidC [K03217]
- secA (AOC20_00960): preprotein translocase subunit SecA [K03070; EC 7.4.2.8]
- secB (AOC20_09020): protein-export chaperone SecB [K03071]
- ffh (AOC20_01080): signal recognition particle protein [K03106; EC 3.6.5.4]
- ffs (AOC20_03270): signal recognition particle sRNA small type [K01983]
- ftsY (AOC20_08935): signal recognition particle-docking protein FtsY [K03110]
- tatA (AOC20_00630): Sec-independent protein translocase subunit TatA [K03116]
- tatB (AOC20_00635): Sec-independent protein translocase subunit TatB [K03117]
- tatC (AOC20_00640): twin-arginine translocase subunit TatC [K03118]
- lepB (AOC20_02175): signal peptidase I [K03100; EC 3.4.21.89]
- AOC20_08060: lipoprotein signal peptidase [K03101; EC 3.4.23.36]
